Purine nucleoside salvage in Peptococcus niger

Class: Purine metabolism. Proteins placed by automatic annotation (unreviewed entries).

Member: purine-nucleoside phosphorylase (EC 2.4.2.1). Genes: SAMN04489866_10128 (A0A1G6RHA7)
  a purine 2'-deoxy-D-ribonucleoside + phosphate = a purine nucleobase + 2-deoxy-alpha-D-ribose 1-phosphate [RHEA:36431]
